Receptor: LOC100057298
Organism: Equus caballus

Ligands in cell-cell communication lists:
- C3: listed by ConnectomeDB2025; inferred from the human pair; PMID 19164292, 30566277
- FCER2: listed by ConnectomeDB2025; inferred from the human pair; PMID 16172256, 16785534, 7515913